A KEGG organism pathway
Organism: Comamonas antarctica (Prokaryotes > Bacteria > Betaproteobacteria > Comamonas)
Projected from a reference pathway through KEGG orthologs, so not all of it need apply to this organism.

## Reactions
  2-(1,2-Epoxy-1,2-dihydrophenyl)acetyl-CoA <=> 2-Oxepin-2(3H)-ylideneacetyl-CoA (R09837, EC 5.3.3.18). Catalysed by 2-(1,2-epoxy-1,2-dihydrophenyl)acetyl-CoA isomerase: HUK68_07095, HUK68_21920.
  3-Oxo-5,6-dehydrosuberyl-CoA => 5-Carboxy-2-pentenoyl-CoA. 3-Oxo-5,6-dehydrosuberyl-CoA + CoA <=> 5-Carboxy-2-pentenoyl-CoA + Acetyl-CoA (R09839, EC 2.3.1.223). Catalysed by 2-(1,2-epoxy-1,2-dihydrophenyl)acetyl-CoA isomerase: HUK68_07095, HUK68_21920.
  5-Carboxy-2-pentenoyl-CoA => (3S)-3-Hydroxyadipyl-CoA. 5-Carboxy-2-pentenoyl-CoA + H2O <=> (3S)-3-Hydroxyadipyl-CoA (R06942, EC 4.2.1.17). Catalysed by enoyl-CoA hydratase: HUK68_02640.
  (3S)-3-Hydroxyadipyl-CoA => 3-Oxoadipyl-CoA. (3S)-3-Hydroxyadipyl-CoA + NAD+ <=> 3-Oxoadipyl-CoA + NADH + H+ (R06941, EC 1.1.1.157). Catalysed by 3-hydroxybutyryl-CoA dehydrogenase: HUK68_01625.
  Phenylpyruvate <=> L-Phenylalanine. L-Phenylalanine + 2-Oxoglutarate <=> Phenylpyruvate + L-Glutamate (R00694, EC 2.6.1.57, 2.6.1.9). Catalysed by histidinol-phosphate aminotransferase: HUK68_12170, HUK68_15890; aromatic-amino-acid transaminase: HUK68_08860.
  D-Phenylalanine => Phenylpyruvate. D-Phenylalanine + H2O + Quinone <=> Phenylpyruvate + Ammonia + Hydroquinone (R01374, EC 1.4.5.1). Catalysed by D-amino-acid dehydrogenase: HUK68_13140, HUK68_19645, HUK68_22765.
  Phenylpyruvate => 2-Hydroxyphenylacetate. Phenylpyruvate + Oxygen <=> 2-Hydroxyphenylacetate + CO2 (R01372, EC 1.13.11.27). Catalysed by 4-hydroxyphenylpyruvate dioxygenase: hppD (HUK68_01875).
  Phenethylamine <=> Phenylacetaldehyde. Phenethylamine + Oxygen + H2O <=> Phenylacetaldehyde + Ammonia + Hydrogen peroxide (R02613, EC 1.4.3.4). Catalysed by monoamine oxidase: HUK68_20430.
  L-Phenylalanine => L-Tyrosine. Tetrahydrobiopterin + L-Phenylalanine + Oxygen <=> Dihydrobiopterin + L-Tyrosine + H2O (R01795, EC 1.14.16.1). Catalysed by phenylalanine-4-hydroxylase: HUK68_01870.

Name of this pathway: Phenylalanine metabolism - Comamonas antarctica
KEGG pathway aant00360
Class: Metabolism > Amino acid metabolism
